Coenzyme F0 biosynthesis in Hyella patelloides LEGE 07179

Class: Cofactor biosynthesis. Proteins placed by automatic annotation (unreviewed entries).

Member: 5-amino-6-(D-ribitylamino)uracil--L-tyrosine 4-hydroxyphenyl transferase (EC 2.5.1.147). Genes: cofH (H1P_380005, A0A563VWM0)
  5-amino-6-(D-ribitylamino)uracil + L-tyrosine + S-adenosyl-L-methionine = 5-amino-5-(4-hydroxybenzyl)-6-(D-ribitylimino)-5,6-dihydrouracil + 2-iminoacetate + 5'-deoxyadenosine + L-methionine + H(+) [RHEA:55200]
Member: 7,8-didemethyl-8-hydroxy-5-deazariboflavin synthase (EC 4.3.1.32). Genes: cofG (H1P_4000001, A0A563VXC7)
  5-amino-5-(4-hydroxybenzyl)-6-(D-ribitylimino)-5,6-dihydrouracil + S-adenosyl-L-methionine = 7,8-didemethyl-8-hydroxy-5-deazariboflavin + 5'-deoxyadenosine + L-methionine + NH4(+) + H(+) [RHEA:55204]
